# Predicted complex BIRC2-BIRC3-CXCL1-DIABLO and others
Organism: Homo sapiens
Complex Portal accession: CPX-11950

Components:
- HTRA2 (Serine protease HTRA2, mitochondrial, UniProt O43464)
- CXCL1 (Growth-regulated alpha protein, UniProt P09341)
- TRAF2 (TNF receptor-associated factor 2, UniProt Q12933)
- TRAF1 (TNF receptor-associated factor 1, UniProt Q13077)
- BIRC3 (Baculoviral IAP repeat-containing protein 3, UniProt Q13489)
- BIRC2 (Baculoviral IAP repeat-containing protein 2, UniProt Q13490)
- IKBKE (Inhibitor of nuclear factor kappa-B kinase subunit epsilon, UniProt Q14164)
- TANK (TRAF family member-associated NF-kappa-B activator, UniProt Q92844)
- DIABLO (Diablo IAP-binding mitochondrial protein, UniProt Q9NR28)
- TBK1 (Serine/threonine-protein kinase TBK1, UniProt Q9UHD2)

hu.MAP: huMAP3_09536.1
Evidence: machine learning method evidence used in automatic assertion (ECO:0008004)